Organism: Schizosaccharomyces octosporus yFS286. Proteins placed by automatic annotation (unreviewed entries).

Member: thymidylate synthase (EC 2.1.1.45). Genes: SOCG_03147 (S9R6K4)
  dUMP + (6R)-5,10-methylene-5,6,7,8-tetrahydrofolate = 7,8-dihydrofolate + dTMP [RHEA:12104]

Pathway: dTTP biosynthesis (pyrimidine metabolism) in Schizosaccharomyces octosporus yFS286.
